Galactose metabolism in Rufibacter latericius

Class: Carbohydrate metabolism. Proteins placed by automatic annotation (unreviewed entries).

Member: galactokinase (EC 2.7.1.6). Genes: galK (EFB08_09240, A0A3M9MTH1)
  alpha-D-galactose + ATP = alpha-D-galactose 1-phosphate + ADP + H(+) [RHEA:13553]
Member: UDP-glucose--hexose-1-phosphate uridylyltransferase (EC 2.7.7.12). Genes: EFB08_09235 (A0A3M9MTG1)
  alpha-D-galactose 1-phosphate + UDP-alpha-D-glucose = alpha-D-glucose 1-phosphate + UDP-alpha-D-galactose [RHEA:13989]
Member: UDP-glucose 4-epimerase (EC 5.1.3.2). Genes: galE (EFB08_09895, A0A3M9MNM0)
  UDP-alpha-D-glucose = UDP-alpha-D-galactose [RHEA:22168]
